A KEGG organism pathway
Organism: Dermacoccus sp. PAMC28757 (Prokaryotes > Bacteria > Actinomycetota > Dermacoccus)
The steps and any description are KEGG's general ones. This genome's genes are matched to them by orthology.

Reactions:
- L-Tyrosine <=> 3-(4-Hydroxyphenyl)pyruvate. L-Tyrosine + 2-Oxoglutarate <=> 3-(4-Hydroxyphenyl)pyruvate + L-Glutamate (R00734, EC 2.6.1.9). Catalysed by histidinol-phosphate aminotransferase: hisC (H7F30_01410), H7F30_09500.
- 3,4-Dihydroxyphenylacetate <=> 2-Hydroxy-5-carboxymethylmuconate semialdehyde. 3,4-Dihydroxyphenylacetate + Oxygen <=> 2-Hydroxy-5-carboxymethylmuconate semialdehyde (R03303, EC 1.13.11.15). Catalysed by 3,4-dihydroxyphenylacetate 2,3-dioxygenase: H7F30_02215.
- Succinate semialdehyde => Succinate. Succinate semialdehyde + NAD+ + H2O <=> Succinate + NADH + H+ (R00713, EC 1.2.1.16). Catalysed by succinate-semialdehyde dehydrogenase / glutarate-semialdehyde dehydrogenase: H7F30_01550, H7F30_03880, H7F30_05010, H7F30_05015, H7F30_05995, H7F30_07120.
- Succinate semialdehyde => Succinate. Succinate semialdehyde + NADP+ + H2O <=> Succinate + NADPH + H+ (R00714, EC 1.2.1.16, 1.2.1.79). Catalysed by succinate-semialdehyde dehydrogenase / glutarate-semialdehyde dehydrogenase: H7F30_01550, H7F30_03880, H7F30_05010, H7F30_05015, H7F30_05995, H7F30_07120.
- 3,4-Dihydroxyphenylethyleneglycol <=> 3,4-Dihydroxymandelaldehyde. 3,4-Dihydroxyphenylethyleneglycol + NAD+ <=> 3,4-Dihydroxymandelaldehyde + NADH + H+ (R04880, EC 1.1.1.1). Catalysed by alcohol dehydrogenase, propanol-preferring: adhP (H7F30_02175).

Name of this pathway: Tyrosine metabolism - Dermacoccus sp. PAMC28757
KEGG pathway derm00350
Class: Metabolism > Amino acid metabolism
